# Motor proteins - Fomitiporia mediterranea
KEGG pathway fme04814
Organism: Fomitiporia mediterranea (Eukaryotes > Fungi > Basidiomycetes > Agaricomycetes)
Genes are placed on KEGG's reference pathway by orthology. The organism may not use every step.
Class: Cellular Processes > Cell motility

[Genes]
  FOMMEDRAFT_115872: cytoplasmic dynein intermediate chain [K10415]
  FOMMEDRAFT_126556: hypothetical protein [K10416]
  FOMMEDRAFT_95282: hypothetical protein [K10418]
  FOMMEDRAFT_83288: dynactin [K04648]
  FOMMEDRAFT_161120: hypothetical protein [K10426]
  FOMMEDRAFT_100447: dynactin, subunit p25 [K10427]
  FOMMEDRAFT_143324: trimeric LpxA-like protein [K10428]
  FOMMEDRAFT_167214: actin-related protein [K16575]
  FOMMEDRAFT_102874: actin-like ATPase domain-containing protein [K16576]
  FOMMEDRAFT_129814: F-actin capping protein, alpha subunit [K10364]
  FOMMEDRAFT_117353: F-actin capping protein, beta subunit [K10365]
  FOMMEDRAFT_141270: HOOK-domain-containing protein [K16536]
  FOMMEDRAFT_141839: tubulin alpha [K07374]
  FOMMEDRAFT_102200: tubulin nucleotide-binding domain-like protein [K07375]
  FOMMEDRAFT_135982: beta-tubulin [K07375]
  FOMMEDRAFT_22230: beta-tubulin 1 tubb1 [K07375]
  FOMMEDRAFT_141280: gamma tubulin [K10389]
  FOMMEDRAFT_104478: kinesin heavy chain [K10396; EC 5.6.1.3]
  FOMMEDRAFT_141628: kinesin-like protein [K10392]
  FOMMEDRAFT_104477: kinesin-domain-containing protein [K10398]
  FOMMEDRAFT_167584: kinesin-domain-containing protein [K10402]
  FOMMEDRAFT_128815: kinesin-domain-containing protein [K11498]
  FOMMEDRAFT_151381: P-loop containing nucleoside triphosphate hydrolase protein [K11498]
  FOMMEDRAFT_141885: kinesin-domain-containing protein [K10401]
  FOMMEDRAFT_143303: kinesin-domain-containing protein [K10403]
  FOMMEDRAFT_115586: kinesin-domain-containing protein [K10405; EC 5.6.1.4]
  FOMMEDRAFT_106001: hypothetical protein [K10356]
  FOMMEDRAFT_103814: myosin 5 [K10357]
  FOMMEDRAFT_101255: nonmuscle myosin heavy chain b [K10352]
  FOMMEDRAFT_139842: EF-hand [K12757]
  FOMMEDRAFT_157892: actin 1 [K10355]
  FOMMEDRAFT_169045: actin 2 [K10355]
  FOMMEDRAFT_24741: hypothetical protein [K17945]
